Pathway: Acarbose and validamycin biosynthesis - Christiangramia forsetii
KEGG pathway gfo00525
Organism: Christiangramia forsetii (Prokaryotes > Bacteria > Bacteroidota > Christiangramia)
Derived from the reference map by orthology, which does not show that the pathway is active here.
Class: Metabolism > Biosynthesis of other secondary metabolites

Reactions:
D-Glucose 1-phosphate => dTDP-glucose. dTTP + D-Glucose 1-phosphate <=> Diphosphate + dTDP-glucose (R02328, EC 2.7.7.24). Catalysed by glucose-1-phosphate thymidylyltransferase: rmlA (GFO_2036), GFO_3260.
dTDP-glucose => dTDP-4-oxo-6-deoxy-D-glucose. dTDP-glucose <=> dTDP-4-oxo-6-deoxy-D-glucose + H2O (R06513, EC 4.2.1.46). Catalysed by dTDP-glucose 4,6-dehydratase: rfbB (GFO_2037), GFO_3285.

Compounds on the reference map, across all species:
D-Glucose 1-phosphate; dTDP-glucose; dTDP-4-amino-4,6-dideoxy-D-glucose; Acarbose; dTDP-4-oxo-6-deoxy-D-glucose; Validamycin A; 2-epi-5-epi-Valiolone; 2-epi-5-epi-Valiolone 7-phosphate; 5-epi-Valiolone 7-phosphate; 5-epi-Valiolone; 2-Keto-5-epi-valiolone; Valienone; Valienone 7-phosphate; Salbostatin; Cetoniacytone A; Validoxylamine A; alpha-D-Sedoheptulopyranose 7-phosphate; Acarbose 7IV-phosphate; 5-epi-Valiolol 7-phosphate; 1-epi-Valienol 7-phosphate; 1,7-Diphospho-1-epi-valienol; NDP-1-epi-valienol 7-phosphate; dTDP-acarviose-7-phosphate; 1-epi-Valienol 1-phosphate; NDP-1-epi-valienol; Salbostatin 6'-phosphate; Validamine 7-phosphate; Validone 7-phosphate; Validoxylamine A 7'-phosphate; 2-Amino-5-epi-valiolone; 2-Aminovalienone; Cetoniacytone B; Validamycin B; Valienol 1-phosphate; GDP-valienol; Valienol 7-phosphate

Related pathways:
Pentose phosphate pathway; Amino sugar and nucleotide sugar metabolism
